Organism: Oryza barthii

Inferred computationally, by protein orthology, from the curated rice pathway; names of forms and residue numbers follow that pathway's proteins.

Steps, following the curated links (steps without a link are placed after those that make their inputs):

Reaction 1: Naringenin-chalcone synthase
Reaction: 4-coumaroyl-CoA + coumaroyl-CoA + 3 Mal-CoA → apigenin + 3 CO2 + 4 CoA-SH
Location: cytosol
Catalyst: OBART11G15670, naringenin-chalcone synthase activity (EC 2.3.1.74)
Where:
  Mal-CoA = malonyl-CoA(5-)
  CoA-SH = coenzyme A(4-)
Followed by: step 2

Reaction 2: Chalcone isomerase
Reaction: apigenin → naringenin
Location: cytosol
Catalyst: OBART03G38990, chalcone isomerase activity (EC 5.5.1.6)
Where:
  naringenin = (S)-naringenin
Followed by: step 3

Reaction 3: Naringenin 3-dioxygenase
Reaction: naringenin + O2 + 2OG → CO2 + SUCCA + dihydrokaempferol
Location: cytosol
Catalyst: OBART04G28440, flavanone 3-dioxygenase activity (EC 1.14.11.9)
Where:
  2OG = 2-oxoglutarate(2-)
  SUCCA = succinate(2-)

Reaction 4: 4-coumaroyl-CoA+coumaroyl-CoA+malonyl-CoA+NADPH->isoliquiritigenin+coenzyme A+CO2+NADP++H2O
Reaction: 4-coumaroyl-CoA + coumaroyl-CoA + NADPH + 3 Mal-CoA + H+ → isoliquiritigenin + 3 CO2 + NADP+ + H2O + 4 CoA-SH
Location: cytosol
Catalyst: OBART11G15670, acyltransferase activity, transferring groups other than amino-acyl groups (EC 2.3.1)

Genes (3): OBART03G38990, OBART04G28440, OBART11G15670

These steps make up the pathway: Flavonoid biosynthesis
Plant Reactome R-OBA-1119531; GO: flavonoid biosynthetic process (GO:0009813)

Parent pathway: Secondary metabolism